Organism: Brassica rapa
Source: MapMan bin assignment (PLAZA 5.0)

Genes assigned to this bin (16):
BraA01t01761Z, BraA02t06046Z, BraA03t11092Z, BraA03t14765Z, BraA04t18032Z, BraA05t20223Z, BraA05t20224Z, BraA05t21498Z, BraA06t24550Z, BraA06t26811Z, BraA07t30839Z, BraA08t34023Z, BraA08t34984Z, BraA09t36095Z, BraA10t43338Z, BraA10t43403Z

MapMan bin: Protein homeostasis > ubiquitin-proteasome system > ubiquitin-fold protein conjugation > SUMO conjugation (sumoylation) > ubiquitin-fold protein (SUMO)
Identifier: 19.2.2.2.1
Parent bin: Protein homeostasis > ubiquitin-proteasome system > ubiquitin-fold protein conjugation > SUMO conjugation (sumoylation)
